TAAR6: predicted functional interactions
Reactome functional interaction network. Organism: Homo sapiens.

- TAAR6 has a predicted functional interaction (classifier score) with TAAR2 (0.89), TAAR5 (0.88).